Cobalamine/B12 biosynthesis in Spiribacter salinus M19-40

Genome GCF_000319575.2 (Gammaproteobacteria); 1 of 24 orthologous groups present.

- PduO, Cob(II)alamin adenosyltransferase (COG2096; EC 2.5.1.17): SPISAL_RS07930 (WP_016353954.1, 187 aa)
Not found in this genome: CysG (COG0007), CobF (COG2243), CobJ (COG1010), CobM (COG2875), CobK (COG2099), CobL (COG2241), CobL (COG2242), CobH (COG2082), CobB (COG1797), CobN (COG1429), CobT2 (COG4547), BtuR (COG2109), CobQ (COG1492), CbiB (COG1270), CobY (COG2266), CobU (COG2087), CobS (COG0368), CbiK (COG4822), SirB (COG2138), CbiG (COG2073), CbiD (COG1903), CobT (COG2038), CbiZ (COG1865)
